Organism: Solanum tuberosum
Source: MapMan bin assignment (PLAZA 5.0)

Genes assigned to this bin (2):
- LOC102585142 (26S proteasome non-ATPase regulatory subunit 1 homolog A)
- LOC102586542 (26S proteasome non-ATPase regulatory subunit 1 homolog A-like)

MapMan bin: Protein homeostasis > ubiquitin-proteasome system > 26S proteasome > 19S regulatory particle > non-ATPase components > regulatory component RPN2
Identifier: 19.2.5.2.2.2
Parent bin: Protein homeostasis > ubiquitin-proteasome system > 26S proteasome > 19S regulatory particle > non-ATPase components
